Organism: Rattus norvegicus (translated from human by orthology)
Evidence: text mining, prediction, high-throughput screens or automatic expansion of pathway diagrams; not curated as such by hand

Text-mined or predicted regulation:
- Transcription factors without a cited paper, each regulates transcription of [this gene product]: A0A8I5ZMQ8, Egr1, Ets1, Foxa1, Gata3, Tfap2c [PAZAR, DoRothEA confidence D]; A0A8I5ZPH2, Elf5 [ReMap, DoRothEA confidence D]; Six5 [ENCODE-proximal]

Target: Luc7l1
Identifier: A0A8I6A458